A KEGG organism pathway
Organism: Chryseobacterium cucumeris (Prokaryotes > Bacteria > Bacteroidota > Chryseobacterium)
Projected from a reference pathway through KEGG orthologs, so not all of it need apply to this organism.
Only part of this genome's gene assignments is listed here.

Reaction sequence 1 (genes listed for only part of it)
(1) L-Aspartate => Iminoaspartate. L-Aspartate + Oxygen <=> Iminoaspartate + Hydrogen peroxide (R00481, EC 1.4.3.16). Catalysed by L-aspartate oxidase: nadB (JNG87_03560).
(2) Iminoaspartate => Quinolinate. Quinolinate + 2 H2O + Orthophosphate <=> Iminoaspartate + Glycerone phosphate (R04292, EC 2.5.1.72). Catalysed by quinolinate synthase: nadA (JNG87_01280).
(3) Quinolinate => Nicotinate D-ribonucleotide. Nicotinate D-ribonucleotide + Diphosphate + CO2 <=> Quinolinate + 5-Phospho-alpha-D-ribose 1-diphosphate (R03348, EC 2.4.2.19). Catalysed by nicotinate-nucleotide pyrophosphorylase (carboxylating): nadC (JNG87_03565).
(4) Nicotinate D-ribonucleotide <=> Deamino-NAD+. Reaction R03005.
(5) Deamino-NAD+ => NAD+. ATP + Deamino-NAD+ + Ammonia <=> AMP + Diphosphate + NAD+ (R00189, EC 6.3.1.5). Catalysed by NAD+ synthase: nadE (JNG87_13430).

Further reactions
- Nicotinate D-ribonucleotide <=> Nicotinate. Nicotinate D-ribonucleotide + Diphosphate + ADP + Orthophosphate <=> Nicotinate + 5-Phospho-alpha-D-ribose 1-diphosphate + ATP + H2O + H+ (R01724, EC 6.3.4.21). Catalysed by nicotinate phosphoribosyltransferase: pncB (JNG87_21150).
- Nicotinate D-ribonucleotide => Nicotinate D-ribonucleoside. Nicotinate D-ribonucleotide + H2O <=> Nicotinate D-ribonucleoside + Orthophosphate (R03346, EC 3.1.3.5). Catalysed by 5'-nucleotidase: JNG87_01460; 5'/3'-nucleotidase: surE (JNG87_05100).
- Nicotinate D-ribonucleoside <=> Nicotinate. Nicotinate D-ribonucleoside + Orthophosphate <=> Nicotinate + alpha-D-Ribose 1-phosphate + H+ (R02295, EC 2.4.2.1). Catalysed by purine-nucleoside phosphorylase: JNG87_02025; purine-nucleoside phosphorylase: deoD (JNG87_09260).
- Nicotinamide => Nicotinate. Nicotinamide + H2O <=> Nicotinate + Ammonia (R01268, EC 3.5.1.19). Catalysed by nicotinamidase/pyrazinamidase: pncA (JNG87_18350).
- Nicotinamide D-ribonucleotide => Nicotinamide-beta-riboside. Nicotinamide D-ribonucleotide + H2O <=> Nicotinamide-beta-riboside + Orthophosphate (R02323, EC 3.1.3.5). Catalysed by 5'-nucleotidase: JNG87_01460; 5'/3'-nucleotidase: surE.
- Nicotinamide-beta-riboside <=> Nicotinamide. Nicotinamide-beta-riboside + Orthophosphate <=> Nicotinamide + alpha-D-Ribose 1-phosphate (R02294, EC 2.4.2.1). Catalysed by purine-nucleoside phosphorylase: JNG87_02025; purine-nucleoside phosphorylase: deoD.

Name of this pathway: Nicotinate and nicotinamide metabolism - Chryseobacterium cucumeris
KEGG pathway ccuc00760
Class: Metabolism > Metabolism of cofactors and vitamins
